Keloid
Mus musculus, Rat Genome Database disease ontology annotations

A sharply elevated, irregularly shaped, progressively enlarging scar resulting from formation of excessive amounts of collagen in the dermis during connective tissue repair. It is differentiated from a hypertrophic scar (CICATRIX, HYPERTROPHIC) in that the former does not spread to surrounding tissues.

Identifier: DOID:9000058
Synonyms: Keloids; KLDF
Parent terms: is a collagen disease; is a Cicatrix
Child terms with annotated genes: ocular pterygium-digital keloid dysplasia syndrome (1); Warburg-Cinotti Syndrome (1)
Evidence codes: ISO sequence orthology

Genes annotated directly (40):
- Pfn1 (profilin 1): ISO from CTD PMID:20128793
- Fth1 (ferritin heavy polypeptide 1): ISO from CTD PMID:20128793
- Fgg (fibrinogen gamma chain): ISO from CTD PMID:20128793
- Col3a1 (collagen, type III, alpha 1): ISO from CTD PMID:20128793
- Prdx2 (peroxiredoxin 2): ISO from CTD PMID:20128793
- Arhgdia (Rho GDP dissociation inhibitor alpha): ISO from CTD PMID:20128793
- Mydgf (myeloid derived growth factor): ISO from CTD PMID:20128793
- Capg (capping actin protein, gelsolin like): ISO from CTD PMID:20128793
- Col5a2 (collagen, type V, alpha 2): ISO from ClinVar PMID:25741868
- Agpat5 (1-acylglycerol-3-phosphate O-acyltransferase 5): ISO from ClinVar PMID:28905881
- Serpinb5 (serine (or cysteine) peptidase inhibitor, clade B, member 5): ISO from CTD PMID:20128793
- Ftl1 (ferritin light polypeptide 1): ISO from CTD PMID:20128793
- Ran (RAN, member RAS oncogene family): ISO from CTD PMID:20128793
- Flna (filamin, alpha): ISO from ClinVar PMID:25741868
- Tagln (transgelin): ISO from CTD PMID:20128793
- Col5a1 (collagen, type V, alpha 1): ISO from CTD PMID:20128793; ISO from ClinVar PMID:22696272
- Eif5a (eukaryotic translation initiation factor 5A): ISO from CTD PMID:20128793
- Crabp1 (cellular retinoic acid binding protein I): ISO from CTD PMID:20128793
- Prdx1 (peroxiredoxin 1): ISO from CTD PMID:20128793
- Tpsb2 (tryptase beta 2): ISO from CTD PMID:20128793
- Mif (macrophage migration inhibitory factor (glycosylation-inhibiting factor)): ISO from CTD PMID:20128793
- Foxl2 (forkhead box L2): ISO from CTD PMID:20711176
- S100a10 (S100 calcium binding protein A10 (calpactin)): ISO from CTD PMID:20128793
- S100a9 (S100 calcium binding protein A9 (calgranulin B)): ISO from CTD PMID:20128793
- Alb (albumin): ISO from CTD PMID:20128793
- Tpm1 (tropomyosin 1, alpha): ISO from CTD PMID:20128793
- Clic1 (chloride intracellular channel 1): ISO from CTD PMID:20128793
- Actrt2 (actin-related protein T2): ISO from CTD PMID:20128793
- Sfn (stratifin): ISO from CTD PMID:20128793
- Col6a1 (collagen, type VI, alpha 1): ISO from ClinVar PMID:25741868
- Lgals1 (lectin, galactose binding, soluble 1): ISO from CTD PMID:20128793
- Aspn (asporin): ISO from CTD PMID:20128793
- Kmt2a (lysine (K)-specific methyltransferase 2A): ISO from ClinVar PMID:22795537
- Myl6b (myosin, light polypeptide 6B): ISO from CTD PMID:20128793
- S100a4 (S100 calcium binding protein A4): ISO from CTD PMID:20128793
- Nedd4 (neural precursor cell expressed, developmentally down-regulated 4): ISO from CTD PMID:20711176
- S100a8 (S100 calcium binding protein A8 (calgranulin A)): ISO from CTD PMID:20128793
- Serpinf1 (serine (or cysteine) peptidase inhibitor, clade F, member 1): ISO from CTD PMID:20128793; ISO PMID:20128793
- Col1a1 (collagen, type I, alpha 1): ISO from CTD PMID:20128793
- Asah1 (N-acylsphingosine amidohydrolase 1): ISO from ClinVar PMID:28492532

Further genes annotated to more specific terms (2):
- Ddr2 (discoidin domain receptor family, member 2)
- Pdgfrb (platelet derived growth factor receptor, beta polypeptide)
